Tetrahydrofolate biosynthesis in Oryzicola mucosus

Class: Cofactor biosynthesis. Proteins placed by automatic annotation (unreviewed entries).

Sub-pathway: 2-amino-4-hydroxy-6-hydroxymethyl-7,8-dihydropteridine diphosphate from 7,8-dihydroneopterin triphosphate
Step 3 of 4: dihydroneopterin aldolase (EC 4.1.2.25). Genes: folB (ICI42_10050, A0A8J6PNA1)
  7,8-dihydroneopterin = 6-hydroxymethyl-7,8-dihydropterin + glycolaldehyde [RHEA:10540]

Sub-pathway: 7,8-dihydrofolate from 2-amino-4-hydroxy-6-hydroxymethyl-7,8-dihydropteridine diphosphate and 4-aminobenzoate
Step 1 of 2: dihydropteroate synthase (EC 2.5.1.15). Genes: folP (ICI42_10045, A0A8J6PJX4)
  (7,8-dihydropterin-6-yl)methyl diphosphate + 4-aminobenzoate = 7,8-dihydropteroate + diphosphate [RHEA:19949]
Step 2 of 2: tetrahydrofolate synthase (EC 6.3.2.17). Genes: ICI42_03530 (A0A8J6PEU6)
  (6S)-5,6,7,8-tetrahydrofolyl-(gamma-L-Glu)(n) + L-glutamate + ATP = (6S)-5,6,7,8-tetrahydrofolyl-(gamma-L-Glu)(n+1) + ADP + phosphate + H(+) [RHEA:10580]

Sub-pathway: 5,6,7,8-tetrahydrofolate from 7,8-dihydrofolate
Step 1 of 1: dihydrofolate reductase (EC 1.5.1.3). Genes: ICI42_08845 (A0A8J6TYI5)
  (6S)-5,6,7,8-tetrahydrofolate + NADP(+) = 7,8-dihydrofolate + NADPH + H(+) [RHEA:15009]

Not placed at a step:
Other members. Genes: folK (ICI42_10055, A0A8J6PVW7)
